Clusters of the STRING functional association network
Organism: Phoenix dactylifera

Mixed, incl. cGMP binding, and Transcription factor TFIIIC complex: LOC103702952, LOC103705276, LOC103705736, LOC103709315, LOC103717415, LOC103718174, LOC103719190, LOC103721929, LOC103723535, LOC103720934, LOC103721242
Mixed, incl. Zinc finger, C3HC4 type (RING finger), and Photosynthetic electron transport in photosystem II: LOC103702952, LOC103705276, LOC103705736, LOC103723535, LOC103720934
Mostly uncharacterized, incl. Phosphoenolpyruvate carboxykinase, and Protein palmitoylation: LOC103696143, LOC103703460, LOC103710383, LOC103712903, LOC103713214, LOC103717113, LOC103708868, LOC103721522, LOC103722690, LOC103703226, LOC103704712, LOC103717390
Mixed, incl. Mitochondrial RNA modification, and Sigma factor PP2C-like phosphatases: LOC103696143, LOC103710383, LOC103717113, LOC103721522, LOC103703226, LOC103717390
Mixed, incl. Phosphoenolpyruvate carboxykinase, and Protein palmitoylation: LOC103703460, LOC103712903, LOC103713214, LOC103708868, LOC103722690, LOC103704712
Mixed, incl. Preprotein binding, and Hsp70 protein: LOC103708511, LOC103712435, LOC103719320, LOC103723030, LOC103705749, LOC103721638
Mixed, incl. Rhodanase C-terminal, and Remorin, C-terminal region: LOC103697825, LOC103698469, LOC103699118, LOC103699844, LOC103702296, LOC103715766, LOC103718725, LOC103720194, LOC103722999, LOC103723115, LOC103723817
Rhodanase C-terminal, and Rhodanese Homology Domain: LOC103699118, LOC103702296, LOC103715766, LOC103720194, LOC103722999
Remorin, C-terminal region: LOC103697825, LOC103698469, LOC103699844, LOC103718725, LOC103723115
Mixed, incl. Toll - interleukin 1 - resistance, and Negative regulation of seed germination: LOC103699904, LOC103703682, LOC103704910, LOC103707188, LOC103708871, LOC103712872, LOC103713969, LOC103714643, LOC103722337, LOC103697212, LOC103711637, LOC103716568, LOC103717455, LOC103719382
Toll - interleukin 1 - resistance, and Negative regulation of seed germination: LOC103703682, LOC103713969, LOC103714643, LOC103711637, LOC103719382
Mixed, incl. Response to UV-C, and Nodulin-like: LOC103699904, LOC103704910, LOC103707188, LOC103708871, LOC103697212, LOC103717455
Mixed, incl. Transferase family, and UDP-galactose transmembrane transport: LOC103695659, LOC103696604, LOC103697872, LOC103697873, LOC103698353, LOC103698511, LOC103699150, LOC103699484, LOC103700938, LOC103701246, LOC103701707, LOC103702263, LOC103702418, LOC103704519, LOC103705588, LOC103705869, LOC103707499, LOC103711239, LOC103711312, LOC103711805, LOC103711916, LOC103711991, LOC103712978, LOC103713205, LOC103713647, LOC103716653, LOC103716448, LOC103717169, LOC103717481, LOC103718653, LOC103718999, LOC103719090, LOC103719177, LOC103719126, LOC103719545, LOC103720057, LOC103720854, LOC103720853, LOC103720896, LOC103720903, LOC103721563, LOC103722655, LOC103723794, LOC103723926, LOC103718650, LOC103719263, LOC103724215, LOC103695872, LOC103722795, LOC103696948, LOC103697122, LOC103702084, LOC113462724, LOC103718486
Mixed, incl. Transferase family, and Regulation of receptor-mediated endocytosis: LOC103695659, LOC103697872, LOC103697873, LOC103698511, LOC103699150, LOC103699484, LOC103700938, LOC103701246, LOC103701707, LOC103702418, LOC103704519, LOC103705869, LOC103707499, LOC103711239, LOC103712978, LOC103713205, LOC103713647, LOC103716653, LOC103717169, LOC103717481, LOC103718653, LOC103718999, LOC103719090, LOC103719126, LOC103719545, LOC103720057, LOC103720854, LOC103720853, LOC103720896, LOC103720903, LOC103721563, LOC103722655, LOC103723794, LOC103723926, LOC103718650, LOC103719263, LOC103724215, LOC103695872, LOC103722795, LOC103696948, LOC103697122, LOC103702084, LOC113462724, LOC103718486
Mixed, incl. Transferase family, and Domain of unknown function (DUF3403): LOC103695659, LOC103697873, LOC103698511, LOC103699150, LOC103699484, LOC103701246, LOC103701707, LOC103702418, LOC103704519, LOC103711239, LOC103712978, LOC103713205, LOC103713647, LOC103716653, LOC103717169, LOC103718999, LOC103719090, LOC103719126, LOC103719545, LOC103720057, LOC103720854, LOC103720853, LOC103720896, LOC103720903, LOC103721563, LOC103723794, LOC103723926, LOC103718650, LOC103724215, LOC103695872, LOC103722795, LOC103696948, LOC103697122, LOC103702084, LOC113462724, LOC103718486
Mixed, incl. Transferase family, and Domain of unknown function (DUF3403): LOC103697873, LOC103698511, LOC103699484, LOC103701246, LOC103702418, LOC103711239, LOC103712978, LOC103713205, LOC103716653, LOC103718999, LOC103719090, LOC103720896, LOC103721563, LOC103723926, LOC103724215, LOC103695872, LOC103696948, LOC103697122, LOC103702084
Mixed, incl. D-ala D-ala ligase C-terminus, and In StAR and phosphatidylcholine transfer protein: LOC103698511, LOC103701246, LOC103702418, LOC103711239, LOC103716653, LOC103719090, LOC103721563, LOC103724215, LOC103695872, LOC103702084
In StAR and phosphatidylcholine transfer protein, and Transferase family: LOC103698511, LOC103711239, LOC103716653, LOC103719090, LOC103721563
O-malonyltransferase activity, and Transferase family: LOC103697873, LOC103712978, LOC103718999, LOC103723926, LOC103696948
Mixed, incl. Transferase family, and ANTH domain: LOC103695659, LOC103699150, LOC103701707, LOC103704519, LOC103713647, LOC103717169, LOC103719126, LOC103719545, LOC103720057, LOC103720854, LOC103720853, LOC103720903, LOC103723794, LOC103718650, LOC103722795, LOC113462724, LOC103718486
Mixed, incl. Hydroxycinnamoyltransferase activity, and O-malonyltransferase activity: LOC103699150, LOC103701707, LOC103704519, LOC103713647, LOC103717169, LOC103720057, LOC103720854, LOC103720903, LOC103718650, LOC103722795, LOC103718486
ANTH domain, and Hydroxycinnamoyltransferase activity: LOC103701707, LOC103713647, LOC103720057, LOC103720903, LOC103722795
Mixed, incl. Regulation of receptor-mediated endocytosis, and S-adenosyl-L-methionine transport: LOC103705869, LOC103707499, LOC103718653, LOC103722655, LOC103719263
beta-N-acetylglucosaminylglycopeptide beta-1,4-galactosyltransferase activity, and UDP-galactose transmembrane transport: LOC103696604, LOC103698353, LOC103702263, LOC103705588, LOC103711312, LOC103711805, LOC103711916, LOC103711991, LOC103716448, LOC103719177
UDP-galactose transmembrane transport, and UAA transporter family: LOC103698353, LOC103705588, LOC103711916, LOC103711991, LOC103719177
Mixed, incl. Domain of unknown function (DUF4378), and 5-deoxynucleotidase activity: LOC103695916, LOC103696263, LOC103701091, LOC103701201, LOC103703027, LOC103704841, LOC103705396, LOC103706690, LOC103706972, LOC103709513, LOC103709531, LOC103709799, LOC103711049, LOC103711875, LOC103712605, LOC103713033, LOC103713642, LOC103713819, LOC103715129, LOC103716761, LOC103718220, LOC103718454, LOC103719018, LOC103719806, LOC103719859, LOC103720669, LOC103721293, LOC103721815, LOC103721901, LOC103722127, LOC103722083, LOC103722149, LOC103724263, LOC103704579, LOC103707382, LOC103708480, LOC103719011, LOC103720925, LOC108511889, LOC103722811, LOC103723702, LOC103698523, LOC103701168, LOC103705618, LOC103706912, LOC103711068
Mostly uncharacterized, incl. 5-deoxynucleotidase activity, and Myb-like DNA-binding domain: LOC103695916, LOC103696263, LOC103701091, LOC103701201, LOC103704841, LOC103705396, LOC103709531, LOC103709799, LOC103711049, LOC103713033, LOC103713819, LOC103715129, LOC103716761, LOC103718454, LOC103719018, LOC103719806, LOC103719859, LOC103720669, LOC103721815, LOC103721901, LOC103722127, LOC103722149, LOC103724263, LOC103707382, LOC103708480, LOC103719011, LOC108511889, LOC103722811, LOC103698523, LOC103706912, LOC103711068
Mixed, incl. Myb-like DNA-binding domain, and VWA / Hh  protein intein-like: LOC103696263, LOC103701201, LOC103709531, LOC103713033, LOC103713819, LOC103718454, LOC103719018, LOC103719859, LOC103720669, LOC103721815, LOC103722127, LOC103722149, LOC103724263, LOC103707382, LOC103708480, LOC103719011, LOC108511889, LOC103722811, LOC103698523, LOC103706912
Mostly uncharacterized, incl. VWA / Hh  protein intein-like, and Leaf shaping: LOC103696263, LOC103709531, LOC103719018, LOC103720669, LOC103721815, LOC103722149, LOC103708480, LOC103719011, LOC103722811, LOC103698523, LOC103706912
Mixed, incl. Cell wall beta-glucan biosynthetic process, and Myb-like DNA-binding domain: LOC103709531, LOC103719018, LOC103720669, LOC103708480, LOC103719011, LOC103706912
Mixed, incl. ER-associated misfolded protein catabolic process, and Myb-like DNA-binding domain: LOC103701201, LOC103713033, LOC103719859, LOC103722127, LOC103724263
Mixed, incl. 5-deoxynucleotidase activity, and Cilium: LOC103695916, LOC103701091, LOC103704841, LOC103705396, LOC103709799, LOC103711049, LOC103715129, LOC103716761, LOC103719806, LOC103721901, LOC103711068
Mixed, incl. Phosphoglycerate mutase family, and Plant organelle RNA recognition domain: LOC103695916, LOC103701091, LOC103704841, LOC103705396, LOC103719806
5-deoxynucleotidase activity, and Cilium: LOC103709799, LOC103715129, LOC103716761, LOC103721901, LOC103711068
Domain of unknown function (DUF4378), and Glucomannan 4-beta-mannosyltransferase activity: LOC103703027, LOC103706690, LOC103706972, LOC103709513, LOC103711875, LOC103712605, LOC103713642, LOC103718220, LOC103721293, LOC103722083, LOC103704579, LOC103720925, LOC103723702, LOC103701168, LOC103705618
Regulation of monopolar cell growth, and DUF761-associated sequence motif: LOC103706690, LOC103709513, LOC103718220, LOC103722083, LOC103720925, LOC103701168
Protein of unknown function (DUF3741), and Glucomannan 4-beta-mannosyltransferase activity: LOC103703027, LOC103706972, LOC103712605, LOC103721293, LOC103723702
Mixed, incl. Fucose metabolism, and Protein of unknown function (DUF616): LOC103696374, LOC103698025, LOC103700141, LOC103702197, LOC103702756, LOC103703030, LOC103703767, LOC103704362, LOC103705500, LOC103705718, LOC103706052, LOC103706099, LOC103706562, LOC103707490, LOC103709687, LOC103711649, LOC103712063, LOC103713755, LOC103714864, LOC103715512, LOC103715843, LOC103716547, LOC103716523, LOC103716387, LOC103717931, LOC103718370, LOC103718317, LOC103718794, LOC103720327, LOC103720506, LOC103720667, LOC103720847, LOC103722220, LOC103723602, LOC103724045, LOC103701129, LOC103710825, LOC103697476, LOC113462041, LOC103698003, LOC103698530, LOC103704437, LOC103704272, LOC103716543, LOC103721476, LOC103721469, LOC108511818
Fucose metabolism, and Protein of unknown function (DUF616): LOC103698025, LOC103700141, LOC103702197, LOC103702756, LOC103703030, LOC103705500, LOC103706099, LOC103706562, LOC103707490, LOC103709687, LOC103711649, LOC103712063, LOC103713755, LOC103714864, LOC103715843, LOC103716547, LOC103716387, LOC103718317, LOC103720327, LOC103720667, LOC103722220, LOC103710825, LOC103697476, LOC113462041, LOC103698003, LOC103716543, LOC103721476, LOC103721469
Mixed, incl. Protein of unknown function (DUF707), and Protein of unknown function (DUF616): LOC103698025, LOC103700141, LOC103705500, LOC103706099, LOC103706562, LOC103707490, LOC103711649, LOC103712063, LOC103713755, LOC103716547, LOC103716387, LOC103720667, LOC103722220, LOC103697476, LOC113462041, LOC103698003, LOC103716543, LOC103721469
